UMP biosynthesis via de novo pathway in Maribellus comscasis

Class: Pyrimidine metabolism. Proteins placed by automatic annotation (unreviewed entries).

Sub-pathway: (S)-dihydroorotate from bicarbonate
Step 1 of 3: carbamoyl-phosphate synthase (glutamine-hydrolyzing) (EC 6.3.5.5); glutaminase (EC 3.5.1.2). Genes: carA (GM418_17230, A0A6I6JYT5)
  hydrogencarbonate + L-glutamine + 2 ATP + H2O = carbamoyl phosphate + L-glutamate + 2 ADP + phosphate + 2 H(+) [RHEA:18633]
  L-glutamine + H2O = L-glutamate + NH4(+) [RHEA:15889]
Step 2 of 3: aspartate carbamoyltransferase (EC 2.1.3.2). Genes: pyrB (GM418_00020, A0A6I6JM49)
  carbamoyl phosphate + L-aspartate = N-carbamoyl-L-aspartate + phosphate + H(+) [RHEA:20013]

Sub-pathway: UMP from orotate
Step 1 of 2: orotate phosphoribosyltransferase (EC 2.4.2.10). Genes: pyrE (GM418_06165, A0A6I6JSZ1)
  orotidine 5'-phosphate + diphosphate = orotate + 5-phospho-alpha-D-ribose 1-diphosphate [RHEA:10380]
Step 2 of 2: orotidine-5'-phosphate decarboxylase (EC 4.1.1.23). Genes: pyrF (GM418_08140, A0A6I6JRF2)
  orotidine 5'-phosphate + H(+) = UMP + CO2 [RHEA:11596]

Not placed at a step:
Member. Genes: pyrD (GM418_26595, A0A6I6JWX2)
  (S)-dihydroorotate + A = orotate + AH2 [RHEA:18073]
Member: dihydrouracil dehydrogenase (NAD(+)) (EC 1.3.1.1). Genes: GM418_19895 (A0A6I6K2U2)
  5,6-dihydrouracil + NAD(+) = uracil + NADH + H(+) [RHEA:20189]
  5,6-dihydrothymine + NAD(+) = thymine + NADH + H(+) [RHEA:28791]
Other members. Genes: GM418_18080 (A0A6I6JWN9), GM418_18895 (A0A6I6JZS9)
